Acetoin degradation in Phaeobacter italicus

Class: Ketone degradation. Proteins placed by automatic annotation (unreviewed entries).

Other members. Genes: acuC (NIT7321_03047, A0A0H5DIZ4)
